Organism: Quercus lobata
Source: MapMan bin assignment (PLAZA 5.0)

Flavinylation factor (1):
- SDHAF2 (succinate dehydrogenase assembly factor)

Factor (1):
QL09p009621

MapMan bin: Cellular respiration > tricarboxylic acid cycle > succinate dehydrogenase complex > assembly
Identifier: 2.3.6.2
Parent bin: Cellular respiration > tricarboxylic acid cycle > succinate dehydrogenase complex
Child terms with annotated genes: Cellular respiration > tricarboxylic acid cycle > succinate dehydrogenase complex > assembly > flavinylation factor (SDHAF2) (1); Cellular respiration > tricarboxylic acid cycle > succinate dehydrogenase complex > assembly > assembly factor (SDHAF4) (1)
